Regulon: Traes_5BL_90757F0CC targets (part 2 of 2)
Species: Triticum aestivum
Database: PlantRegMap

Genes with the motif in their promoter, continued:
Traes_3AL_E5CB24F80, Traes_2AL_61DB73424, TRAES3BF114500010CFD_g, Traes_5DL_192FD9C3C, Traes_4AS_6C6B346BA, TRAES3BF026300050CFD_g, Traes_3AS_8529BBEC2, Traes_7DL_94D5F8AFE, Traes_5AS_940154479, EPlTAEG00000005388, EPlTAEG00000002051, Traes_1BS_031B0101A, EPlTAEG00000004206, Traes_7BS_BDFACE12B, Traes_7AL_FEF311A79, Traes_4DL_9F1D382C6, TRAES3BF117500060CFD_g, EPlTAEG00000002589, Traes_4BL_D01E3A8D7, Traes_5DS_0D1F36AD0, Traes_7BL_BC8E46CEC, Traes_4AS_14B87C3AE, TRAES3BF033000050CFD_g, Traes_2BS_EB242FCB6, Traes_6AS_541AE93BA,
Traes_4AL_41BB996C2, EPlTAEG00000008325, Traes_4BS_C82DE1601, Traes_2BL_343D6F661, Traes_5BL_BE7C09C79, Traes_1BL_9BFD3E47A, Traes_7AL_E34303AF4, Traes_5AL_79D848B46, Traes_1BL_C9FE95FB8, Traes_3DL_0D1F36AD0, Traes_4DS_12FDFA9F8, Traes_2DS_A60A346D9, EPlTAEG00000009715, EPlTAEG00000004730, Traes_6DL_65C77E3BA, Traes_1DL_1067C419B, Traes_4BS_F1286AA78, Traes_2BS_0D1F36AD0, Traes_3AS_8FA332E541, Traes_7BL_BDDD549E1, Traes_6BS_C921AEBA2, Traes_4AS_7258345F9, Traes_3DS_2C40CF06E, Traes_5DS_5E18A0526, Traes_4AL_DACD935B2,
Traes_6BS_A23A20DB8, Traes_2AL_F001B4F26, Traes_4DS_5BBCE1A2A, Traes_2BL_F01CE0805, Traes_6DS_B792C9D1E, Traes_3DS_93766D593, TRAES3BF052700030CFD_g, Traes_5DL_B83A30F031, TRAES3BF091400070CFD_g, Traes_6BL_49E781B7A, Traes_2AL_D8297CCC7, Traes_7AL_113126D46, Traes_2AS_A24F3BCB7, Traes_7DL_B71A36491, Traes_7AL_82A50BB4C, Traes_5AL_0D1F36AD0, TRAES3BF136100020CFD_NCG, Traes_6DL_DEA235EE1, EPlTAEG00000000186, Traes_5BS_BF98EB372, TRAES3BF051900010CFD_g, Traes_1BL_C91BF07A5, Traes_2BS_46E82E60F, Traes_4AL_36FAF99DE1, Traes_1BS_6081AAC0A,
Traes_5AS_4DE17B779, Traes_5BS_685364484, Traes_6AL_6EA52C7E6, Traes_4DS_A16C2DB5A, Traes_7DS_E70DBD2D7, Traes_5DL_6E81BE289, Traes_5AL_5F341EB9E, Traes_5BL_F5D379AFC, Traes_2BL_271AB5F84, Traes_7DS_91919D1CC, Traes_3DL_0B56AE424, Traes_7DL_A215C1409, Traes_2BS_F41F3D58C, Traes_5DL_0CD05DCCD, Traes_3B_4BB082C7E, Traes_3AL_FC7246FF6, Traes_3DL_1071AAF17, Traes_4BL_2CD045152, TRAES3BF089300130CFD_g, Traes_4AL_148233785, Traes_2DL_0A586B8EB, Traes_2BL_DCAB32D3D, EPlTAEG00000005654, Traes_2AL_1A5B6CF28, Traes_1DL_FFD05A03A,
Traes_3B_74BE823B11, Traes_7AS_D9E567D66, EPlTAEG00000008242, Traes_5BS_7B45B85A1, Traes_3B_0D1F36AD0, TRAES3BF073700110CFD_g, Traes_1DL_2468BECD3, Traes_2BS_51C9391F9, Traes_4AL_4D0EE1369, Traes_4BL_9886073D5, Traes_5DS_F52BF30AA, Traes_2BL_53577001A, Traes_2AS_50AC0D4F1, Traes_6AL_DFEC1189D1, Traes_5BL_0992ADD0A, Traes_4AS_8F7A18F99, Traes_2BS_148233785, Traes_6AL_505829E1C, Traes_6AS_2F7D2E4C3, Traes_5BS_795D8A154, Traes_7BL_EAB933665, Traes_7AL_748A1D705, Traes_2DS_B979309F0, Traes_6DS_D1FFAD181, Traes_7BL_921223501,
Traes_6AL_873D3160C, Traes_1AL_317F1D8A8, Traes_2BL_AA93EA511, TRAES3BF024700310CFD_g, Traes_2AL_317F1D8A8, Traes_3AS_A3BAAF832, Traes_1BL_C2B14A289, Traes_4AL_E72E43FED, Traes_2AL_ADF9C57BB, Traes_4BL_11DA44378, Traes_4AL_3FB46969C, Traes_5DL_B83A30F032, Traes_1AL_E9BA105D1, Traes_6BS_02267D6FC, Traes_1AL_39F1A7755, Traes_4BL_8D52C046B, Traes_2BL_B9557ED2D, Traes_7BS_601206A5E, Traes_4BS_E178DC73C, Traes_1AL_EF612EAAC, Traes_1DL_C1FED70BB, Traes_7DL_2058A21B2, Traes_2DL_621511F8D, Traes_5BL_0D1F36AD0, Traes_4DS_4CE24DF40,
Traes_1BS_D4D827B51, Traes_1AS_CC08ED5AD, Traes_7DL_0C5D45BFA, Traes_6DS_207D94B97, Traes_1DL_0342B44CD, Traes_1BL_9B6C5D2DA, Traes_1DS_FB5D75ECD, EPlTAEG00000001750, EPlTAEG00000003360, Traes_1AL_6F1332D75, Traes_6DL_FA861D610, Traes_4DL_0A4481BE1, Traes_6AS_A137671B1, EPlTAEG00000009533, TRAES3BF050800290CFD_g, Traes_5BS_005D97445, Traes_6AS_E600231F2, Traes_3DS_E4FD8BE97, Traes_5DS_F16F41A68, TRAES3BF036000200CFD_g, Traes_4BL_0D1F36AD0, Traes_7DL_4EC2E9B73, TRAES3BF051600030CFD_g, EPlTAEG00000003906, Traes_2BS_360437C18,
Traes_5DS_620A46565, Traes_3AS_72415C303, Traes_7DL_5C834D986, Traes_3AL_0D1F36AD0, EPlTAEG00000000615, EPlTAEG00000001695, Traes_6DS_4F59B121E1, Traes_2DL_2ADDA0563, Traes_4BS_23B0029CF, Traes_1AL_5EE5C4D0C, TRAES3BF012000030CFD_g, Traes_2DL_037522CF1, Traes_7AS_516D78F25, Traes_5DL_282EFEC16, Traes_6AL_11DF4BDD7, Traes_2BL_CCD296233, Traes_7AS_8257B2226, Traes_5DL_7FB62833B, Traes_1BL_297B6771A, Traes_1DL_B4C5BD9DB, Traes_2DS_3D2C53D93, Traes_4DL_777D39DE0, Traes_2AL_F3A9EB951, Traes_5BL_BE63FD9FF, Traes_3AL_1B92246EE,
Traes_6AL_100DEEE3C, Traes_3AS_230DA2DDF, Traes_5BL_C05A786BB, Traes_7DL_295E0878C, Traes_5AS_8DF82307C2, Traes_7AL_4DAAB4C8D, Traes_5DL_3524E357C, Traes_1AL_F6A19E672, EPlTAEG00000002149, TRAES3BF100600080CFD_g, Traes_5DL_D6C622F06, Traes_6DL_BDDF27A65, Traes_6BS_D6A827CDC, EPlTAEG00000001233, EPlTAEG00000000018, Traes_5DL_D24C1C645, Traes_5AL_148233785, TRAES3BF010400490CFD_g, Traes_1AS_400EF6C081, Traes_4AS_9C1CB8D5A, Traes_3AL_ADC323A41, Traes_1AL_9A3C64935, Traes_1AS_36AF74187, Traes_4DS_DF9AF9650, Traes_5BL_5748004A6,
Traes_2BS_712FD3B26, EPlTAEG00000007477, Traes_4BL_A2081ED30, Traes_2DS_688A8FD96, Traes_2DL_62AB34961, Traes_7DL_69965183A, Traes_2AS_5F7EC1988, TRAES3BF090200010CFD_TG, Traes_2BS_7A719198F, Traes_6BL_388FEBFD8, EPlTAEG00000009369, Traes_7DL_B967AF451, Traes_3DS_4C621C213, TRAES3BF070800070CFD_g, Traes_6DL_BF3D9B18F, Traes_4AL_8D0B3F9BC, Traes_2AL_75982A711, EPlTAEG00000003641, TRAES3BF032800020CFD_g, Traes_2BL_ADC8B1888, Traes_2AL_B65B365DE, Traes_6AL_FFAA3EB58, Traes_2BS_9C5D0A591, Traes_2DL_A17FFA211, Traes_5AL_7797D07F0,
Traes_2AL_E345C6097, Traes_2AS_48F5EBFF7, EPlTAEG00000003901, Traes_1BS_E44DD45DE, Traes_5AS_8E65AC5F9, Traes_7DL_A9EF00572, Traes_1BL_A3C7C12A7, Traes_2DS_8917CF955, Traes_3DL_994C1EC14, Traes_1AL_26A708185, Traes_6AS_67671689C, Traes_5BL_0A3D332A8, Traes_7DL_7D4AD2BC2, EPlTAEG00000009593, Traes_1DL_2714E3604, EPlTAEG00000001254, Traes_2DS_C262169F9, Traes_5AS_1DD35548B, Traes_4DL_6EBF0647F, Traes_5BL_DD4C9F446, Traes_7AL_FB86BD67D, TRAES3BF094400140CFD_g, Traes_6DL_F47CFC6D9, TRAES3BF091200050CFD_g, Traes_2BL_74DF80171,
Traes_7BS_12B1BC5D2, Traes_6BL_D3C5D9675, Traes_3AL_148233785, Traes_5DL_991D44931, EPlTAEG00000001980, TRAES3BF053000020CFD_g, Traes_5AL_D7A7FF9CA, TRAES3BF066400030CFD_g, EPlTAEG00000010080, Traes_7AL_72A908F12, Traes_2DS_0D1F36AD0, Traes_4AS_5828A4E4D, TRAES3BF043100010CFD_NCG, Traes_5AS_A481E9355, Traes_4AS_DEC7FFB32, Traes_5DL_7A3A1FDF9, Traes_3DL_D1717BD05, Traes_2AS_A38F99E20, Traes_2AL_E39ADEE0D, Traes_2BS_860C0BE40, TRAES3BF068600060CFD_g, EPlTAEG00000007980, Traes_4DL_FA5E12311, Traes_4BL_1C2617C3B, Traes_5BL_3708D914A,
Traes_5AL_14FA12A27, Traes_7BS_91ABAF49D, Traes_4BS_DB47471FB, TRAES3BF136800050CFD_g, Traes_5DL_E85FB920C, Traes_2BS_6F640D7E9, Traes_2DL_0D1F36AD0, Traes_3DL_DEFE2B70C, TRAES3BF068900010CFD_TG, Traes_4AL_FC5D66106, Traes_6BL_B2A8BBB52, TRAES3BF113200070CFD_g, Traes_6DL_2D8B5D1AE, Traes_5AL_0111F1298, Traes_2DS_4DE8A013B, EPlTAEG00000000302, Traes_2BS_E69184F76, EPlTAEG00000004930, Traes_3AL_B85563986, Traes_5DL_5E50F5C36, Traes_7BS_226FC9E55, EPlTAEG00000001742, EPlTAEG00000007422, Traes_2BL_E797C2F07, Traes_2AS_3494A0C6E,
EPlTAEG00000007549, Traes_2AL_4B26108B1, Traes_7AS_A91566650, Traes_3DS_6EA365B00, Traes_3DL_71FAE056C, Traes_2DS_B1CD8F65A, Traes_1BS_DC3B517EE, Traes_2BS_42FC8D527, Traes_4DL_7445EA454, Traes_2AS_AD1248C31, Traes_4AL_1889A2B3E, Traes_3AL_029CAB381, Traes_2BS_D38DF7BEB, EPlTAEG00000010067, Traes_7BL_6FA1EBA7E, Traes_6BS_C73BCAF43, Traes_2AL_11E066356, Traes_3B_AEE30B886, Traes_4AL_DED7D8AA9, Traes_7BS_DA5EE1BE2, Traes_4DL_B4FCBCF78, Traes_1DS_DEA870752, Traes_4AL_1CA75B177, Traes_7AS_FF757AF79, EPlTAEG00000006218,
TRAES3BF099900080CFD_g, Traes_4AL_DF4470AD8, Traes_2DL_2104AB99B1, Traes_5DL_11FB72FD9, Traes_5AS_0D1F36AD0, Traes_7DS_0F9499EB6, Traes_4AL_3C1D2E181, Traes_7DS_1932A682E1, Traes_4AL_FDC79B0B5, Traes_2DL_3AB49D941, EPlTAEG00000008015, Traes_5AL_64C39D875, TRAES3BF175100070CFD_g, Traes_7BL_0D1F36AD0, Traes_6DL_F5C01EC1A, Traes_5DL_5479C0EDF, Traes_5DL_D30112BA7, Traes_3DL_3DEB63EC3, Traes_4BS_3F9E5A44F, Traes_1AL_54E901B0C, TRAES3BF078700050CFD_g, Traes_1AS_938E01E5A, Traes_2AS_09E707C65, Traes_5DS_7FD4F7284, Traes_2AS_35F9CBE17,
Traes_2BL_92D419C9F, Traes_3DS_F5FA7BE88, Traes_1BL_FCC2E45F5, Traes_2AL_6DD8C60DB, Traes_1AS_E4433B959, Traes_2AL_DB82FC7A4, Traes_7AS_AA4337637, Traes_5DL_FF25C03661, Traes_2BL_4BCE5E2FD, Traes_7BS_07405BFF0, Traes_1BL_401BAF780, Traes_5AL_85774C898, Traes_4AL_9B18E4EAA, TRAES3BF113200200CFD_g, Traes_6DL_E73EE0D99, Traes_5DL_3A1F6A0F1, Traes_1BS_AF17003EB, Traes_5AS_33D153457, Traes_7DL_A1D314F33, Traes_4AS_705FE3DAC, Traes_6DL_8D95F127B, Traes_6DL_1CF44A67F, Traes_5BL_C3FDCBE71, Traes_7BL_6C172D96D, Traes_5BS_3953E8674,
Traes_5BS_7DDBE5B89, Traes_7DL_0FB438C9F, Traes_4BL_8F2D39ABB, Traes_4AS_FFF556D41, Traes_5BL_05FF2D861, Traes_6DS_548140E5A, EPlTAEG00000001522, Traes_7BS_89C8C2E12, Traes_2BL_E7D780AAF, TRAES3BF052000050CFD_g, Traes_6BL_7588D9E19, Traes_5AS_385093B54, Traes_1AL_7F4B707C7, Traes_6BS_A7B95AB92, Traes_6DS_988893F1C, TRAES3BF039400030CFD_g, EPlTAEG00000000422, Traes_7AS_6200CA75A, Traes_5DL_42668D86E, Traes_2DL_CA59E351A, Traes_5BL_727BB29E0, Traes_3AL_290AB6DBA, Traes_5AL_6C096F6E1, Traes_5BS_DF2486215, Traes_1BS_FAD3F8158,
Traes_6AS_F23B2397A, EPlTAEG00000002536, Traes_2AL_9A7C0C781, Traes_7BS_3FE10DB62, TRAES3BF088300020CFD_g, TRAES3BF114300120CFD_g, Traes_3DS_6BFC67E94, EPlTAEG00000008632, TRAES3BF041600010CFD_g, Traes_2BL_2F57438F2, Traes_7AS_F9A1B45D1, Traes_2DL_22487D0EA, Traes_5DL_F6CDA1585, Traes_6BL_EB99D7696, Traes_5DL_FAF23C705, Traes_3AS_7B023A4D6, EPlTAEG00000000621, EPlTAEG00000004011, Traes_2DS_DD4078AC6, Traes_2AS_DD56753DD, Traes_2AL_3FB37A3E7, Traes_2BL_9163F8B1C, Traes_5DL_834E4B05E, TRAES3BF026600020CFD_g, Traes_7AL_AE202E2D8,
EPlTAEG00000009181, Traes_4AS_1BAEFB434, EPlTAEG00000007409, Traes_3AS_E9C085C84, Traes_7BS_009027030, Traes_5DL_ACE40E8ED, TRAES3BF019000100CFD_g, EPlTAEG00000002022, Traes_5BL_4E044468C, Traes_5AL_97F1783B5, Traes_1BL_3765A51EC, Traes_6AS_A88CB01FD, Traes_3AL_E77A5F03A, Traes_2BS_3CBB91D7A, EPlTAEG00000003210, Traes_1DL_E8307A954, Traes_1DL_B1C4CAA45, Traes_3AL_5B3AC8874, Traes_2DL_21FB2D81F, TRAES3BF074100020CFD_g, Traes_3DS_D115D6CB2, EPlTAEG00000006428, Traes_5DL_CFA00FCB1, Traes_6AS_11FB5D3A9, Traes_6AL_2C61320D2,
Traes_2BL_148233785, Traes_5AL_D598C9177, Traes_5AL_E4FC5827C, EPlTAEG00000007820, EPlTAEG00000004345, Traes_1DS_79B6C3D87, Traes_2BS_74DFF2FD5, Traes_1BS_0046763AA, EPlTAEG00000009389, Traes_4DL_22AAB8305, Traes_4AL_B71EDEEF5, Traes_2BL_F14413C65, Traes_7BS_4985F31A7, Traes_5BL_BE78D7104, Traes_5BL_B7D327C5B, Traes_4AL_7D9BCA397, Traes_6BS_4AC08E18A, Traes_7BS_E33CBE41D, Traes_2DS_58D7EFCC9, EPlTAEG00000000824, TRAES3BF127900020CFD_g, TRAES3BF113300020CFD_TG, Traes_1AS_565C47DE0, Traes_5DS_9E43338FA, Traes_2DL_6B5326677,
Traes_3AL_A930A62B8, Traes_4BS_F381E8E09, Traes_4DL_0D1F36AD0, Traes_6DL_DEA235EE11, Traes_1DL_198A02950, EPlTAEG00000001371, TRAES3BF069600330CFD_g, Traes_5BL_2B4C22EDA, Traes_4AL_B8408FF5D, Traes_4AL_F415BFF34, Traes_2DS_4958D86F5, Traes_2BL_E774DC2A4, Traes_1AS_0988B4273, EPlTAEG00000003439, Traes_7DS_6C98D66C7, Traes_2AL_14B62F6C1, Traes_6DS_948258DD9, Traes_7DS_99BE24226, Traes_2DS_64EC7E533, Traes_4AL_E78C22264, Traes_1AL_00A8A2030, EPlTAEG00000008523, Traes_6DS_4B92712B4, Traes_1AL_98E0B7D58, TRAES3BF081300030CFD_g,
Traes_2BS_10B4AC7D5, Traes_6AL_0E7FCC158, TRAES3BF063600050CFD_g, Traes_5BS_8560EC011, Traes_6AL_81F3E6BBB, EPlTAEG00000008683, TRAES3BF070800010CFD_ncg, Traes_3AS_7D4A02371, Traes_7BS_E337E82FB, Traes_2AS_BFF54241F, Traes_5AL_D92EBA7A0, EPlTAEG00000002253, Traes_5BL_1B77788A3, Traes_4DS_6D27A2331, Traes_1DS_26788CFD4, Traes_7DL_7AF52054F, Traes_5DL_0FF7E0B91, EPlTAEG00000003637, Traes_1BL_EA536B3DD, EPlTAEG00000010069, Traes_6BL_708F113B2, TRAES3BF050600030CFD_g, Traes_3AL_4769A72F1, Traes_2AL_D29AB4C01, TRAES3BF157000020CFD_g,
Traes_4AS_DC7D18A75, Traes_5AS_8DF82307C, Traes_4BS_1B7C87414, Traes_6AL_60E7A9254, Traes_1AS_20BE4803A, Traes_2DS_1276D7B92, Traes_5BL_87FCC093C, Traes_4AL_497775E8F, Traes_2AS_06C8A967F, Traes_7DL_53DB0C6B3, Traes_3DL_A740358F6, Traes_3AS_E05AA49CB, TRAES3BF113200160CFD_g, Traes_3DL_610EACA9C, Traes_1BL_6207B6BF8, Traes_2AS_E3356AB19, Traes_4DS_907EA1D141, Traes_2AL_9AECF40D3, Traes_5BL_6E109E397, Traes_7AS_233250416, Traes_6AS_03DE950D5, Traes_7BL_BDDD549E11, Traes_1DL_0D1F36AD0, Traes_6AL_C78A4D4B5, Traes_6BS_44456AE22,
Traes_5BL_EA6AC1307, Traes_2BL_9212477E8, Traes_5BL_C744B727D, Traes_1BL_0B9BFEA691, Traes_7DS_C3D11EF3F, Traes_5BL_03FFF4328, Traes_6BS_6C52EF030, TRAES3BF010400540CFD_g, Traes_6BL_BCFC4A7F8, Traes_4AS_AEB2074B2, TRAES3BF056700010CFD_g, Traes_6DS_148233785, Traes_7BS_96AC64708, Traes_7DL_5DF358135, Traes_4AL_A47C2A0A3, Traes_2AL_B0A911DD6, Traes_1BS_8F922CA93, Traes_1BL_F0A56E5FA, TRAES3BF044100010CFD_TG, Traes_3DS_397559D2B, Traes_1BS_0AC088DDF, TRAES3BF025100010CFD_g, Traes_7AS_426822443, Traes_1DL_CDEA09786, Traes_1AL_1B174E2F1,
Traes_1BS_FC7D624EE, Traes_1AL_2D6E49CDD, TRAES3BF047400060CFD_g, Traes_3B_8F3D31460, Traes_1BL_2873205E8, Traes_2AL_68310BE33, Traes_6AS_FC984D57D, Traes_2BS_CF8B74553, Traes_2AS_21069441E, Traes_5AL_0E77E9A91, Traes_6DL_96579F665, TRAES3BF104500010CFD_g, Traes_5DL_6909BF32B, Traes_7AS_86D1B6516, Traes_7DL_5BA698633, EPlTAEG00000006312, Traes_2DS_2B76B0E68, Traes_7AS_FAC84FE90, Traes_7AL_63D870B5F, Traes_2BS_271E1CF6E, Traes_1DS_6B40EBA4C, Traes_4AS_0D1F36AD0, Traes_1BL_61C78B94D, TRAES3BF015700010CFD_g, Traes_6DL_585DD5701,
Traes_5AL_870287880, Traes_5BL_C418AC43A, Traes_1AL_F18EC96DF, Traes_6AL_0D1F36AD0, Traes_1AS_986E58F04, Traes_7DS_A4FB36DC5, Traes_6AL_D899E28BA, Traes_1AS_43FB6A3CF, Traes_5BS_80C145A13, Traes_5AL_257CDFAFA, Traes_6BL_E1793636C, EPlTAEG00000002972, Traes_2AS_7CA3C0E73, Traes_7BL_D2BF5D4B2, Traes_5BS_0CFE2E495, Traes_5BL_7B45B85A1, Traes_3AL_102A19686, Traes_6DS_5EE5BC9B3, EPlTAEG00000002446, Traes_6DS_9C50DA0DE, Traes_3DL_627A96373, Traes_3AL_317F1D8A8, Traes_2BL_48E8EC589, Traes_3DL_9BEB04F72, Traes_7DL_04379C790,
Traes_4BS_7E72F4AB2, Traes_2DL_1CDB90588, Traes_3DL_61DCD3DBF, Traes_5BL_D448CB984, Traes_7BS_BC0866ABB, Traes_3DL_5DEAE4778, Traes_3AS_924A341AA, Traes_1DL_79447A69B, Traes_2AS_7597E2C66, Traes_6DL_C620B10AA, Traes_2DS_87142B278, Traes_7DS_9AC0184B3, Traes_2BS_49B5DD2F2, Traes_1BL_8F1155D94, Traes_1DL_59EF59749, Traes_3AL_9C9F6D261, TRAES3BF110100110CFD_g, Traes_7AL_BAC282382, Traes_1DS_55E91A134, Traes_3DL_7DB2979A9, TRAES3BF070900030CFD_g, TRAES3BF051600110CFD_g, Traes_2DS_6BAF1825F, EPlTAEG00000002566, Traes_5AS_317F1D8A8,
Traes_6AL_89BBAB9FF, Traes_2DL_213D50BC5, Traes_1AS_15D2F0917, Traes_3AS_8969E90D0, TRAES3BF070800020CFD_ncg, Traes_3DL_FA4E3130A, Traes_5BS_F5BF6924A, EPlTAEG00000009296, Traes_4AL_0A3A59023, Traes_7AS_5B2A1DBC11, Traes_5BL_42BEB52D1, Traes_5DL_2D156E093, TRAES3BF053100350CFD_g, Traes_4BL_E12FA6C4D, Traes_4BS_7111CD972, Traes_5BS_25728AC7B, Traes_6BS_BE99D0C9A, Traes_7AL_DDAB0477C, Traes_7BL_785D3F108, Traes_4AS_BDB3B8DA7, Traes_1AL_EDC247DD8, Traes_5AL_255402DC4, Traes_1AS_0F7CF1F34, Traes_3B_8602F4480, Traes_6AL_E321E35A0,
Traes_7BL_6BF235DE5, Traes_5BS_07B1F2F4F, Traes_2BL_7B50D9C87, Traes_5DL_B675D33D4, Traes_6DS_E72E5DE3F, Traes_4BS_6F67C3888, Traes_2BL_DEFCD4BDC, Traes_5DS_D4BB47BEB, Traes_5BL_4E18D2CA5, Traes_3AS_C4D69125C, Traes_6BL_090822FBB, TRAES3BF015700020CFD_g, Traes_4AL_861E8DBD8, Traes_7BL_24E462589, Traes_4BL_C7D901639, Traes_2DS_A380503DA, Traes_6AL_3A9CFCA56, Traes_6AL_7D4720127, Traes_5AL_CA3BDA28B, TRAES3BF113300110CFD_TG, Traes_1DS_2871DBD201, EPlTAEG00000001779, Traes_2BS_E05C289C4, Traes_4BL_F7AFF4D6C, Traes_2AS_287F90436,
Traes_5BL_C18A5BEAF, Traes_5DL_AB1CB70B9, Traes_7BL_CEB41DF2D, Traes_5BL_1D3F1BCC2, EPlTAEG00000002147, Traes_7AL_60C568106, Traes_7DL_0ACD47ECC, Traes_7BS_D8BBF38F6, Traes_7BL_D6F1FB693, Traes_1AL_7E05D3432, Traes_1BL_8D2A7532F, Traes_3DS_70F9BD124, Traes_7BS_E84316DC2, Traes_1BS_3AE874B0B, Traes_3AS_5971130B5, Traes_6BS_9DFB8BB4D, Traes_2BS_8A38F813C, Traes_2DL_15C4A6FFF, Traes_1AL_0F8C3E95F, Traes_2BL_9D2EFC2EB, Traes_4DL_BE9B0E1A6, Traes_4DL_4D17374ED, Traes_2AL_8DF1244C4, Traes_3B_4BB082C7E1, Traes_4DL_148233785,
Traes_2AL_C81AD8F5E, TRAES3BF036800160CFD_g, TRAES3BF060500030CFD_TG, TRAES3BF059600010CFD_g, EPlTAEG00000008288, Traes_4AL_50F8115BB, Traes_5DL_A986ED9BC, Traes_6AL_F88D04A4D, Traes_7DS_20F65004A, EPlTAEG00000007498, Traes_5AL_1BE4452BD, Traes_4DL_5138702FD, Traes_5AL_CA99F1535, Traes_4AL_D9F082CFF, Traes_1DL_E95F85C8D, Traes_6BS_6BD34FAF1, TRAES3BF053100310CFD_g, Traes_2DL_81DE66333, Traes_5DL_B83A30F03, Traes_1BS_4073CE3DB, Traes_7BS_4F102566C, Traes_5BL_9C722323F, Traes_1AL_189671A74, Traes_1DS_09B970D02, Traes_5DS_CC88A09DA,
Traes_5BL_CD93C29F2, EPlTAEG00000002902, Traes_7BS_E7E18F6CC, Traes_2AL_FD0320F1D, Traes_6DL_64EDA85A0, Traes_2AL_F378DAC2C, Traes_2BS_EEE045515, Traes_2BL_69B1D7790, EPlTAEG00000002930, Traes_6AS_E8EDBF80B, Traes_2BL_EFADB3484, Traes_5DL_682FB9F5A, Traes_7DL_779071868, Traes_3DL_D00564E55, Traes_5AL_F18B59016, Traes_4BL_8A75B60E2, Traes_1DS_EA2AB1859, Traes_7DS_1932A682E, TRAES3BF082100050CFD_g, Traes_4AS_623928DB3, Traes_1AL_D4D0050BD, Traes_7AS_1C7F06427, Traes_7AS_5B2A1DBC1, Traes_7AS_56E482DF2, Traes_2BL_4E383EF28,
EPlTAEG00000004896, Traes_5DL_8C3E32714, Traes_4AL_B012F9BFC, Traes_2AS_2E3361D55, Traes_2BS_29FB79919, Traes_7DS_FD96D9CD1, Traes_6AS_0D1F36AD0, Traes_6DL_DCA435697, Traes_6DL_DAD02B76C, Traes_5DS_8D8699156, EPlTAEG00000008857, Traes_1DL_9F4FB113B, Traes_7DS_E76D0515D
